Ubiquinone and other terpenoid-quinone biosynthesis - Alteromonas naphthalenivorans
KEGG pathway alt00130
Organism: Alteromonas naphthalenivorans (Prokaryotes > Bacteria > other Gammaproteobacteria > Alteromonas)
Genes are placed on KEGG's reference pathway by orthology. The organism may not use every step.
Class: Metabolism > Metabolism of cofactors and vitamins

Ubiquinone (UQ), also called coenzyme Q, and plastoquinone (PQ) are electron carriers in oxidative phosphorylation and photosynthesis, respectively. The quinoid nucleus of ubiquinone is derived from the shikimate pathway; 4-hydroxybenzoate is directly formed from chorismate in bacteria, while it can be formed from either chorismate or tyrosine in yeast. The following biosynthesis of terpenoid moiety involves reactions of prenylation, decarboxylation, and three hydroxylations alternating with three methylations. The order of these reactions are somewhat different between bacteria and yeast. Phylloquinone (vitamin K1), menaquinone (vitamin K2), and tocopherol (vitamin E) are fat-soluble vitamins. Phylloquinone is a compound present in all photosynthetic plants serving as a cofactor for photosystem I-mediated electron transport. Menaquinone is an obligatory component of the electron-transfer pathway in bacteria.

Ubiquinone biosynthesis, prokaryotes, chorismate (+ polyprenyl-PP) => ubiquinol (module M00117, complete in this genome):
(1) Chorismate <=> 4-Hydroxybenzoate. 4-Hydroxybenzoate + Pyruvate <=> Chorismate (R01302, EC 4.1.3.40). Catalysed by chorismate lyase: ambt_18645.
(2) 4-Hydroxybenzoate + all-trans-Polyprenyl diphosphate => 4-Hydroxy-3-polyprenylbenzoate. all-trans-Polyprenyl diphosphate + 4-Hydroxybenzoate <=> 4-Hydroxy-3-polyprenylbenzoate + Diphosphate (R05000, EC 2.5.1.39). Catalysed by 4-hydroxybenzoate polyprenyltransferase: ambt_18640.
(3) 4-Hydroxy-3-polyprenylbenzoate => 2-Polyprenylphenol. 2-Polyprenylphenol + CO2 <=> 4-Hydroxy-3-polyprenylbenzoate (R04985, EC 4.1.1.98). Catalysed by 4-hydroxy-3-polyprenylbenzoate decarboxylase: ambt_19170; flavin prenyltransferase: ambt_17445.
(4) 2-Polyprenylphenol => 2-Polyprenyl-6-hydroxyphenol. 2-Polyprenylphenol + NADPH + H+ + Oxygen <=> 2-Polyprenyl-6-hydroxyphenol + NADP+ + H2O (R08768, EC 1.14.13.240). Catalysed by 2-polyprenylphenol 6-hydroxylase: ambt_02430.
(5) 2-Polyprenyl-6-hydroxyphenol => 2-Polyprenyl-6-methoxyphenol. 2-Polyprenyl-6-hydroxyphenol + S-Adenosyl-L-methionine <=> 2-Polyprenyl-6-methoxyphenol + S-Adenosyl-L-homocysteine (R08769, EC 2.1.1.222). Catalysed by 2-polyprenyl-6-hydroxyphenyl methylase / 3-demethylubiquinone-9 3-methyltransferase: ambt_19810, ambt_08535.
(6) 2-Polyprenyl-6-methoxyphenol => 2-Methoxy-6-all-trans-polyprenyl-1,4-benzoquinol. 2-Polyprenyl-6-methoxyphenol + Oxygen <=> 2-Methoxy-6-all-trans-polyprenyl-1,4-benzoquinol + H2O (R12658, EC 1.14.13.-). Catalysed by 2-octaprenyl-6-methoxyphenol hydroxylase: ambt_02425.
(7) 2-Methoxy-6-all-trans-polyprenyl-1,4-benzoquinol => 5-Methoxy-2-methyl-3-(all-trans-polyprenyl)benzene-1,4-diol. S-Adenosyl-L-methionine + 2-Methoxy-6-all-trans-polyprenyl-1,4-benzoquinol <=> S-Adenosyl-L-homocysteine + 5-Methoxy-2-methyl-3-(all-trans-polyprenyl)benzene-1,4-diol (R09737, EC 2.1.1.201). Catalysed by demethylmenaquinone methyltransferase / 2-methoxy-6-polyprenyl-1,4-benzoquinol methylase: ambt_19255.
(8) 5-Methoxy-2-methyl-3-(all-trans-polyprenyl)benzene-1,4-diol => 3-Demethylubiquinol. 5-Methoxy-2-methyl-3-(all-trans-polyprenyl)benzene-1,4-diol + Reduced acceptor + Oxygen <=> 3-Demethylubiquinol + Acceptor + H2O (R12067, EC 1.14.99.60). Catalysed by 3-demethoxyubiquinol 3-hydroxylase: ambt_11395.
(9) 3-Demethylubiquinol => Ubiquinol. S-Adenosyl-L-methionine + 3-Demethylubiquinol <=> S-Adenosyl-L-homocysteine + Ubiquinol (R12657, EC 2.1.1.64). Catalysed by 2-polyprenyl-6-hydroxyphenyl methylase / 3-demethylubiquinone-9 3-methyltransferase: ambt_19810, ambt_08535.

Further reactions:
  Demethylmenaquinol => Menaquinol. Demethylmenaquinol + S-Adenosyl-L-methionine <=> Menaquinol + S-Adenosyl-L-homocysteine (R09736, EC 2.1.1.163). Catalysed by demethylmenaquinone methyltransferase / 2-methoxy-6-polyprenyl-1,4-benzoquinol methylase: ambt_19255.
  Phylloquinone => Phylloquinol. Phylloquinone + NADH + H+ <=> Phylloquinol + NAD+ (R03816, EC 1.6.5.2). Catalysed by NAD(P)H dehydrogenase (quinone): ambt_08885.
  Links 2-Polyprenyl-3-methyl-6-methoxy-1,4-benzoquinone and 2-Polyprenyl-3-methyl-5-hydroxy-6-methoxy-1,4-benzoquinone. 2-Polyprenyl-3-methyl-6-methoxy-1,4-benzoquinone + Reduced acceptor + Oxygen <=> 2-Polyprenyl-3-methyl-5-hydroxy-6-methoxy-1,4-benzoquinone + Acceptor + H2O (R08775, EC 1.14.13.-). Catalysed by 3-demethoxyubiquinol 3-hydroxylase: ambt_11395.
  Menaquinone => Menaquinol. Menaquinone + H+ + NADH <=> Menaquinol + NAD+ (R02964, EC 1.6.5.2). Catalysed by NAD(P)H dehydrogenase (quinone): ambt_08885.
  3-(4-Hydroxyphenyl)pyruvate => Homogentisate. 3-(4-Hydroxyphenyl)pyruvate + Oxygen <=> Homogentisate + CO2 (R02521, EC 1.13.11.27). Catalysed by 4-hydroxyphenylpyruvate dioxygenase: ambt_11005.
  2-Polyprenyl-6-methoxyphenol + Oxygen <=> 2-Polyprenyl-6-methoxy-1,4-benzoquinone + H2O (R08773, EC 1.14.13.-). Catalysed by 2-octaprenyl-6-methoxyphenol hydroxylase: ambt_02425.
  2-Polyprenyl-6-methoxy-1,4-benzoquinone + S-Adenosyl-L-methionine <=> 2-Polyprenyl-3-methyl-6-methoxy-1,4-benzoquinone + S-Adenosyl-L-homocysteine (R08774). Catalysed by demethylmenaquinone methyltransferase / 2-methoxy-6-polyprenyl-1,4-benzoquinol methylase: ambt_19255.

Compounds on the reference map, across all species:
L-Tyrosine; 4-Hydroxybenzoate; p-Coumaroyl-CoA; Chorismate; Geranyl diphosphate; Geranylgeranyl diphosphate; Ubiquinol; trans-Cinnamate; Homogentisate; 4-Coumarate; Menaquinone; Isochorismate; 3-(4-Hydroxyphenyl)pyruvate; Phylloquinone; alpha-Tocopherol; gamma-Tocopherol; 2-Succinylbenzoate; 4-Hydroxybenzoyl-CoA; 2-Succinylbenzoyl-CoA; Phylloquinol; 1,4-Dihydroxy-2-naphthoate; (R)-3-(4-Hydroxyphenyl)lactate; 4-(beta-D-Glucosyloxy)benzoate; all-trans-Nonaprenyl diphosphate; Phytyl diphosphate; 2-Polyprenylphenol; (1R,6R)-6-Hydroxy-2-succinylcyclohexa-2,4-diene-1-carboxylate; Menaquinol; all-trans-Polyprenyl diphosphate; 4-Hydroxy-3-polyprenylbenzoate; Vitamin K1 epoxide; Spirodilactone; Geranylhydroquinone; 2-Phytyl-1,4-naphthoquinone; delta-Tocopherol; beta-Tocopherol; alpha-Tocotrienol; beta-Tocotrienol; gamma-Tocotrienol; delta-Tocotrienol; 1,4-Dihydroxy-2-naphthoyl-CoA; 2-Methyl-6-phytylquinol; 2,3-Dimethyl-5-phytylquinol; 2-Succinyl-5-enolpyruvyl-6-hydroxy-3-cyclohexene-1-carboxylate; Plastoquinol-9; Futalosine; Dehypoxanthine futalosine; Cyclic dehypoxanthine futalosine; 1,4-Dihydroxy-6-naphthoate; Shikonin; 2-Polyprenyl-6-hydroxyphenol; 2-Polyprenyl-6-methoxyphenol; 3,4-Dihydroxy-5-polyprenylbenzoate; 3-Methoxy-4-hydroxy-5-polyprenylbenzoate; 2-Methyl-6-solanyl-1,4-benzoquinol; Geranyl-hydroxybenzoate; 3''-Hydroxy-geranylhydroquinone; Deoxyshikonin; Dihydroechinofuran; Dihydroshikonofuran; Demethylmenaquinol; 2-Methoxy-6-all-trans-polyprenyl-1,4-benzoquinol; 5-Methoxy-2-methyl-3-(all-trans-polyprenyl)benzene-1,4-diol; 2,3-Epoxymenaquinone; 6-Geranylgeranyl-2-methylbenzene-1,4-diol; 6-Geranylgeranyl-2,3-dimethylbenzene-1,4-diol; 3-[(1-Carboxyvinyl)oxy]benzoate; 6-Amino-6-deoxyfutalosine; Demethylphylloquinol; 3-Demethylubiquinol; 2-Carboxy-1,4-naphthoquinone

Modules complete in this genome:
  Ubiquinone biosynthesis, prokaryotes, chorismate (+ polyprenyl-PP) => ubiquinol (M00117)

Related pathways:
  Oxidative phosphorylation; Phenylalanine, tyrosine and tryptophan biosynthesis; Terpenoid backbone biosynthesis
